Organism: Vanilla planifolia
Source: MapMan bin assignment (PLAZA 5.0)

Genes assigned to this bin (1):
- HPP92_023973

MapMan bin: Protein biosynthesis > organelle machinery > plastidial ribosome > large ribosomal subunit proteome > component psRPL21
Identifier: 17.7.2.1.19
Parent bin: Protein biosynthesis > organelle machinery > plastidial ribosome > large ribosomal subunit proteome
